A KEGG organism pathway
Organism: Corynebacterium ulcerans 809 (Prokaryotes > Bacteria > Actinomycetota > Corynebacterium)
Projected from a reference pathway through KEGG orthologs, so not all of it need apply to this organism.

Interactions and regulation (reference wiring, genes placed by orthology)
- Orthophosphate is linked to the complex of pstB + pstA + pstC + pstS (relation type not given).
- Lipopolysaccharide is linked to the complex of CULC809_00163 [wzt] + CULC809_00164 [wzm] (relation type not given).
- Hemine is linked to the complex of CULC809_02132 [hrtA] + CULC809_02133 [hrtB] (relation type not given).
- L-Glutamate is linked to the complex of gluA + gluD + gluC + gluB (relation type not given).
- Maltose/Maltodextrin is linked to CULC809_00429 [msmX] (relation type not given).
- Betaine/Choline/L-Proline is linked to the complex of CULC809_00083 [opuA] + CULC809_00081 [opuBD]/CULC809_00082 [opuBD] + CULC809_00147 [opuC] (relation type not given).
- Galactose oligosaccharide/Cyclomaltodextrin/Maltodextrin is linked to the complex of CULC809_00429 [msmX] + malG + malF + malE (relation type not given).
- Melibiose/Raffinose/Isomaltotriose is linked to CULC809_00429 [msmX] (relation type not given).
- Mannitol/D-Sorbitol is linked to CULC809_00429 [msmX] (relation type not given).
- D-Methionine is linked to the complex of CULC809_00482 [metN] + CULC809_00481 [metI] + CULC809_00483 [metQ]/CULC809_00484 [metQ] (relation type not given).
- Sucrose/Maltose/alpha,alpha-Trehalose is linked to CULC809_00429 [msmX] (relation type not given).
- Oligopeptide is linked to the complex of CULC809_00805 [oppF] + CULC809_00804 [oppC] + CULC809_00803 [oppB] + CULC809_00802 [oppA] (relation type not given).
- alpha,alpha-Trehalose/Maltose is linked to the complex of CULC809_00549 [thuG] + CULC809_00550 [thuF] + CULC809_00551 [thuE] (relation type not given).
- Glutathione is linked to the complex of CULC809_00406 [gsiA] + CULC809_00407 [gsiD] + CULC809_00408 [gsiC] + CULC809_00405 [gsiB] (relation type not given).
- Cellobiose is linked to CULC809_00429 [msmX] (relation type not given).
- alpha-1,5-L-Arabinobiose/alpha-1,5-L-Arabinotriose/alpha-1,5-L-Arabinotetraose is linked to CULC809_00429 [msmX] (relation type not given).
- Chitobiose is linked to CULC809_00429 [msmX] (relation type not given).
- Coelichelin/Fe-enterobactin is linked to the complex of fagD1/fagD2 + fagA1 + fagC + fagB (relation type not given).
- D-Glucose/D-Mannose is linked to CULC809_00429 [msmX] (relation type not given).
- Zinc cation/Manganese/Fe2+ is linked to the complex of CULC809_00158 [troB] + CULC809_00160 [troD] + CULC809_00159 [troC] + CULC809_00157 [troA]/CULC809_00161 [troA] (relation type not given).
- Biotin is linked to the complex of bioN + bioM + bioY (relation type not given).
- Biotin is linked to the complex of CULC809_00799 [ecfT] + bioY (relation type not given).

Genes
- CULC809_00147: putative secreted protein [K05845]
- CULC809_00081: putative membrane protein [K05846]
- CULC809_00082: putative membrane protein [K05846]
- CULC809_00083: hypothetical protein [K05847; EC 7.6.2.9]
- CULC809_00429: hypothetical protein [K10112; EC 7.5.2.-]
- malE (CULC809_00423): maltotriose-binding protein [K15770]
- malF (CULC809_00424): maltose transport system permease protein [K15771]
- malG (CULC809_00425): maltose transport system permease protein [K15772]
- CULC809_00551: putative secreted protein [K10236]
- CULC809_00550: putative membrane protein [K10237]
- CULC809_00549: putative membrane protein [K10238]
- pstS (CULC809_01787): phosphate upatke system phosphate-binding protein [K02040]
- pstC (CULC809_01786): phosphate uptake system permease protein [K02037]
- pstA (CULC809_01785): phosphate transport system permease protein [K02038]
- pstB (CULC809_01784): phosphate uptake system ATP-binding protein [K02036; EC 7.3.2.1]
- gluB (CULC809_00691): glutamate ABC transport system substrate-binding protein [K10005]
- gluC (CULC809_00692): glutamate ABC transport system permease protein [K10006]
- gluD (CULC809_00693): glutamate ABC transport system permease protein [K10007]
- gluA (CULC809_00690): glutamate ABC transport system ATP-binding protein [K10008; EC 7.4.2.1]
- CULC809_00483: putative secreted protein [K02073]
- CULC809_00484: hypothetical protein [K02073]
- CULC809_00481: putative membrane protein [K02072]
- CULC809_00482: hypothetical protein [K02071]
- CULC809_00802: putative secreted protein [K15580]
- CULC809_00803: putative membrane protein [K15581]
- CULC809_00804: putative membrane protein [K15582]
- CULC809_00805: hypothetical protein [K10823]
- CULC809_00405: putative secreted protein [K13889]
- CULC809_00408: putative membrane protein [K13890]
- CULC809_00407: putative membrane protein [K13891]
- CULC809_00406: hypothetical protein [K13892]
- fagD1 (CULC809_00044): iron-siderophore binding protein [K25286]
- fagD2 (CULC809_01548): iron-siderophore binding protein [K25286]
- fagA1 (CULC809_00043): integral membrane protein [K23186]
- fagB (CULC809_00042): integral membrane protein [K23187]
- fagC (CULC809_00041): ATP-binding component of ABC transporter [K23188; EC 7.2.2.17, 7.2.2.-]
- CULC809_00157: hypothetical protein [K11707]
- CULC809_00161: putative secreted protein [K11707]
- CULC809_00159: putative membrane protein [K11708]
- CULC809_00160: putative membrane protein [K11709]
- CULC809_00158: hypothetical protein [K11710; EC 7.2.2.5]
- bioY (CULC809_01349): BioY family protein [K03523]
- bioN (CULC809_01351): biotin ABC transport system permease protein [K16783]
- bioM (CULC809_01350): biotin ABC transport system ATP-binding protein [K16784; EC 7.6.2.-]
- CULC809_00799: putative membrane protein [K16785]
- CULC809_00164: putative membrane protein [K09690]
- CULC809_00163: hypothetical protein [K09691; EC 7.5.2.14]
- CULC809_02133: putative membrane protein [K09813]
- CULC809_02132: hypothetical protein [K09814; EC 7.6.2.-]
- CULC809_00067: putative membrane protein [K20491]
- CULC809_00068: hypothetical protein [K20490]
- ftsX (CULC809_00622): Cell division protein [K09811]
- ftsE (CULC809_00621): cell division ATP-binding protein [K09812]
- CULC809_02013: hypothetical protein [K14698; EC 7.-.-.-]
- CULC809_02012: putative membrane protein [K14699; EC 7.-.-.-]
- cydC (CULC809_01779): ABC transport system, ATPase and permease component [K16012]
- cydD (CULC809_01778): ABC transport system, ATPase and permease component [K16013]
- CULC809_01120: hypothetical protein [K18230]

Name of this pathway: ABC transporters - Corynebacterium ulcerans 809
KEGG pathway cuc02010
Class: Environmental Information Processing > Membrane transport

The ATP-binding cassette (ABC) transporters form one of the largest known protein families, and are widespread in bacteria, archaea, and eukaryotes. They couple ATP hydrolysis to active transport of a wide variety of substrates such as ions, sugars, lipids, sterols, peptides, proteins, and drugs. The structure of a prokaryotic ABC transporter usually consists of three components; typically two integral membrane proteins each having six transmembrane segments, two peripheral proteins that bind and hydrolyze ATP, and a periplasmic (or lipoprotein) substrate-binding protein. Many of the genes for the three components form operons as in fact observed in many bacterial and archaeal genomes. On the other hand, in a typical eukaryotic ABC transporter, the membrane spanning protein and the ATP-binding protein are fused, forming a multi-domain protein with the membrane-spanning domain (MSD) and the nucleotide-binding domain (NBD).
